FAD biosynthesis in Serratia ficaria

Class: Cofactor biosynthesis. Proteins placed by automatic annotation (unreviewed entries).

Sub-pathway: FAD from FMN
Step 1 of 1: FAD synthase (EC 2.7.7.2); riboflavin kinase (EC 2.7.1.26). Genes: ribF (SAMEA4384070_00725, A0A240AYL9)
  FMN + ATP + H(+) = FAD + diphosphate [RHEA:17237]
  riboflavin + ATP = FMN + ADP + H(+) [RHEA:14357]
